Lipid metabolism > glycerolipid biosynthesis > triacylglycerol > phospholipid:diacylglycerol acyltransferase activities > phospholipid:diacylglycerol acyltransferase (PDAT)
Brassica rapa, MapMan bin assignment (PLAZA 5.0)

Identifier: 5.2.3.2.1
Parent bin: Lipid metabolism > glycerolipid biosynthesis > triacylglycerol > phospholipid:diacylglycerol acyltransferase activities

Genes assigned to this bin (2):
- BraA02t05180Z
- BraA10t44527Z
